L-tryptophan biosynthesis in Fusarium subglutinans

Class: Amino-acid biosynthesis. Proteins placed by automatic annotation (unreviewed entries).

Sub-pathway: L-tryptophan from chorismate
Step 4 of 5: indole-3-glycerol-phosphate synthase (EC 4.1.1.48); phosphoribosylanthranilate isomerase (EC 5.3.1.24); anthranilate synthase (EC 4.1.3.27). Genes: FSUBG_5081 (A0A8H5Q3S7)
  1-(2-carboxyphenylamino)-1-deoxy-D-ribulose 5-phosphate + H(+) = (1S,2R)-1-C-(indol-3-yl)glycerol 3-phosphate + CO2 + H2O [RHEA:23476]
  N-(5-phospho-beta-D-ribosyl)anthranilate = 1-(2-carboxyphenylamino)-1-deoxy-D-ribulose 5-phosphate [RHEA:21540]
  chorismate + L-glutamine = anthranilate + pyruvate + L-glutamate + H(+) [RHEA:21732]
Step 5 of 5: tryptophan synthase (EC 4.2.1.20). Genes: FSUBG_11885 (A0A8H5LAP6), FSUBG_12917 (A0A8H5NYF2)
  (1S,2R)-1-C-(indol-3-yl)glycerol 3-phosphate + L-serine = D-glyceraldehyde 3-phosphate + L-tryptophan + H2O [RHEA:10532]
